Streptomycin biosynthesis - Desulfovibrio subterraneus
KEGG pathway dsb00521
Organism: Desulfovibrio subterraneus (Prokaryotes > Bacteria > Thermodesulfobacteriota > Desulfovibrio)
The steps and any description are KEGG's general ones. This genome's genes are matched to them by orthology.
Class: Metabolism > Biosynthesis of other secondary metabolites

Streptomycin is an aminocyclitol-aminoglycoside antibiotic produced by Streptomyces griseus. Streptomycin consists of aminocyclitol (streptidine), 6-deoxyhexose (streptose), and N-methyl-L-glucosamine moieties, which are formed by independent biosynthetic pathways. All of the moieties are derived from D-glucose. The streptidine moiety is synthesized via myo-inositol, which is then oxidized at C-1 and transaminated to give scyllo-inosamine. After phosphorylation, the compound is transamidinated by arginine. The same procedure is repeated at the C-3 position. The streptose moiety is made from D-glucose via a dTDP-glucose pathway. The exact biosynthetic route for the N-methyl-L-glucosamine moiety is unknown, though the biosynthetic gene cluster have been proposed.

dTDP-L-Rha biosynthesis, Glc-1P => dTDP-L-Rha (module M00793, complete in this genome):
Step 1: D-Glucose 1-phosphate => dTDP-glucose. dTTP + D-Glucose 1-phosphate <=> Diphosphate + dTDP-glucose (R02328, EC 2.7.7.24). Catalysed by glucose-1-phosphate thymidylyltransferase: rfbA (LN040_06495).
Step 2: dTDP-glucose => dTDP-4-oxo-6-deoxy-D-glucose. dTDP-glucose <=> dTDP-4-oxo-6-deoxy-D-glucose + H2O (R06513, EC 4.2.1.46). Catalysed by dTDP-glucose 4,6-dehydratase: rfbB (LN040_04410).
Step 3: dTDP-4-oxo-6-deoxy-D-glucose <=> dTDP-4-dehydro-beta-L-rhamnose (R06514, EC 5.1.3.13). Catalysed by dTDP-4-dehydrorhamnose 3,5-epimerase: LN040_10290, rfbC (LN040_14680).
Step 4: dTDP-4-dehydro-beta-L-rhamnose => dTDP-L-rhamnose. dTDP-L-rhamnose + NADP+ <=> dTDP-4-dehydro-beta-L-rhamnose + NADPH + H+ (R02777, EC 1.1.1.133). Catalysed by dTDP-4-dehydrorhamnose reductase: rfbD (LN040_04415), LN040_10295.

Further reactions:
D-Glucose 1-phosphate <=> D-Glucose 6-phosphate (R08639, EC 5.4.2.2). Catalysed by phosphoglucomutase: pgm (LN040_01940); phosphomannomutase / phosphoglucomutase: LN040_14625.
1D-myo-Inositol 3-phosphate => myo-Inositol. 1D-myo-Inositol 3-phosphate + H2O <=> myo-Inositol + Orthophosphate (R01187, EC 3.1.3.25). Catalysed by myo-inositol-1(or 4)-monophosphatase: LN040_02695.
D-Glucose => D-Glucose 6-phosphate. ATP + D-Glucose <=> ADP + D-Glucose 6-phosphate (R00299, EC 2.7.1.2). Catalysed by glucokinase: LN040_00915.

Modules complete in this genome:
dTDP-L-Rha biosynthesis, Glc-1P => dTDP-L-Rha (M00793)
